7-cyano-7-deazaguanine biosynthesis in Aquimarina brevivitae

Class: Purine metabolism. Proteins placed by automatic annotation (unreviewed entries).

Member: 6-carboxytetrahydropterin synthase (EC 4.1.2.50). Genes: EV197_1672 (A0A4Q7P012), EV197_0740 (A0A4Q7PI80)
  7,8-dihydroneopterin 3'-triphosphate + H2O = 6-carboxy-5,6,7,8-tetrahydropterin + triphosphate + acetaldehyde + 2 H(+) [RHEA:27966]
Member: 7-carboxy-7-deazaguanine synthase (EC 4.3.99.3). Genes: queE (EV197_3024, A0A4Q7NY32)
  6-carboxy-5,6,7,8-tetrahydropterin + H(+) = 7-carboxy-7-carbaguanine + NH4(+) [RHEA:27974]
